Agrobacterium vitis F2/5

Carbohydrate-active enzymes of this genome, by CAZy family (locus or protein name [GenBank protein]).
Taxonomy ID: 373
Lineage: cellular organisms; Bacteria; Pseudomonadati; Pseudomonadota; Alphaproteobacteria; Hyphomicrobiales; Rhizobiaceae; Gillisella
Glycoside Hydrolases (GH) in 62 proteins; GlycosylTransferases (GT) in 64 proteins; Polysaccharide Lyases (PL) in 1 proteins; Carbohydrate Esterases (CE) in 4 proteins; Carbohydrate-Binding Modules (CBM) in 9 proteins

GH1 (2): AVF2S5_17285 [UJL89791.1]; AVF2S5_12395 [UJL88660.1]
GH2 (3): AVF2S5_18645 [UJL90625.1]; AVF2S5_07300 [UJL87747.1]; AVF2S5_13015 [UJL88764.1]
GH3 (3): AVF2S5_21610 [UJL90564.1]; AVF2S5_08405 (NagZ) [UJL87946.1]; AVF2S5_15715 [UJL89231.1]
GH4 (2): AVF2S5_17375 [UJL89805.1]; AVF2S5_17400 [UJL89810.1]
GH5 (1): AVF2S5_13050 [UJL88771.1]
GH13 (7): AVF2S5_18860 (TreY) [UJL90078.1]; AVF2S5_25890 [UJL91411.1]; AVF2S5_23875 [UJL91049.1]; AVF2S5_19280 (TreS) [UJL90152.1]; AVF2S5_25370 [UJL91310.1]; AVF2S5_01360 [UJL86693.1]; AVF2S5_10530 [UJL89619.1]
GH16 (2): AVF2S5_21470 [UJL90536.1]; AVF2S5_13395 [UJL88835.1]
GH19 (2): AVF2S5_03230 [UJL87022.1]; AVF2S5_05975 [UJL87519.1]
GH20 (1): AVF2S5_21580 [UJL90558.1]
GH23 (4): AVF2S5_26665 [UJL91572.1]; AVF2S5_03630 [UJL87097.1]; AVF2S5_09360 [UJL88110.1]; AVF2S5_09385 [UJL89593.1]
GH25 (1): AVF2S5_09405 [UJL88117.1]
GH28 (2): AVF2S5_20115 [UJL90296.1]; AVF2S5_03845 [UJL87136.1]
GH36 (2): AVF2S5_25885 [UJL91483.1]; AVF2S5_20025 [UJL90278.1]
GH38 (2): AVF2S5_19330 [UJL90162.1]; AVF2S5_23295 [UJL90914.1]
GH42 (1): AVF2S5_20035 [UJL90280.1]
GH43+CBM91 (1): AVF2S5_07320 [UJL87751.1]
GH51 (1): AVF2S5_19890 [UJL90256.1]
GH77 (1): AVF2S5_19290 (MalQ) [UJL90154.1]
GH88 (1): AVF2S5_23245 [UJL90905.1]
GH95 (1): AVF2S5_17495 [UJL89827.1]
GH102 (1): AVF2S5_15260 [UJL89154.1]
GH103 (4): AVF2S5_12045 [UJL88593.1]; AVF2S5_09410 [UJL88118.1]; AVF2S5_15085 [UJL89123.1]; AVF2S5_15910 [UJL89705.1]
GH105 (3): AVF2S5_20110 [UJL90295.1]; AVF2S5_13170 [UJL88793.1]; AVF2S5_01565 [UJL89472.1]
GH130 (1): AVF2S5_18265 [UJL89970.1]
GH151 (1): AVF2S5_17500 [UJL89828.1]
GH154 (1): AVF2S5_23265 [UJL90909.1]
GHnc (2): AVF2S5_11540 [UJL88498.1]; AVF2S5_01255 [UJL86673.1]
GHnc+GH13 (1): AVF2S5_19285 [UJL90153.1]
GT1 (3): AVF2S5_19950 [UJL90266.1]; AVF2S5_12810 [UJL88732.1]; AVF2S5_12820 [UJL88734.1]
GT2 (14): AVF2S5_19155 (BcsA) [UJL90132.1]; AVF2S5_11430 [UJL88483.1]; AVF2S5_13410 [UJL88838.1]; AVF2S5_03550 [UJL89508.1]; AVF2S5_13405 [UJL88837.1]; AVF2S5_07685 [UJL87816.1]; AVF2S5_13380 [UJL88833.1]; AVF2S5_03870 [UJL87141.1]; AVF2S5_00990 [UJL86624.1]; AVF2S5_15855 [UJL89257.1]; AVF2S5_13370 [UJL88831.1]; AVF2S5_13415 [UJL88839.1]; AVF2S5_01085 [UJL86640.1]; AVF2S5_05130 [UJL87368.1]
GT2+GT2 (1): AVF2S5_06030 [UJL87529.1]
GT4 (12): AVF2S5_18270 [UJL89971.1]; AVF2S5_20280 [UJL90329.1]; AVF2S5_01090 [UJL86641.1]; AVF2S5_08760 [UJL88005.1]; AVF2S5_12855 [UJL88740.1]; AVF2S5_12540 [UJL88686.1]; AVF2S5_10535 [UJL88316.1]; AVF2S5_09880 [UJL88198.1]; AVF2S5_04665 [UJL87281.1]; AVF2S5_13035 [UJL88768.1]; AVF2S5_04680 [UJL87284.1]; AVF2S5_12815 [UJL88733.1]
GT5 (2): AVF2S5_17015 (GlgA) [UJL90595.1]; AVF2S5_12160 (GlgA) [UJL88615.1]
GT19 (1): AVF2S5_07765 (LpxB) [UJL87831.1]
GT20 (1): AVF2S5_16800 (OtsA) [UJL89424.1]
GT25 (1): AVF2S5_09885 [UJL88199.1]
GT26 (1): AVF2S5_01330 [UJL89469.1]
GT28 (1): AVF2S5_09300 (MurG) [UJL88099.1]
GT30 (1): AVF2S5_01650 (WaaA) [UJL86745.1]
GT32 (1): AVF2S5_12845 (fragment) [UJL88738.1]
GT35 (1): AVF2S5_12145 [UJL88612.1]
GT41 (10): AVF2S5_02610 [UJL86915.1]; AVF2S5_07330 [UJL89558.1]; AVF2S5_09740 [UJL88171.1]; AVF2S5_02330 [UJL86867.1]; AVF2S5_08040 [UJL87883.1]; AVF2S5_02605 [UJL86914.1]; AVF2S5_02600 [UJL86913.1]; AVF2S5_07325 [UJL87752.1]; AVF2S5_02340 [UJL86869.1]; AVF2S5_14515 [UJL89020.1]
GT51 (5): AVF2S5_03185 [UJL87015.1]; AVF2S5_05205 [UJL87382.1]; AVF2S5_14975 (MtgA) [UJL89691.1]; AVF2S5_16535 [UJL89376.1]; AVF2S5_12795 (PbpC) [UJL89650.1]
GT70 (1): AVF2S5_13030 [UJL88767.1]
GT83 (1): AVF2S5_03545 [UJL87082.1]
GT84+GH189+GH94 (1): AVF2S5_15120 [UJL89130.1]
GT102 (2): AVF2S5_04730 (fragment) [UJL87293.1]; AVF2S5_04735 (fragment) [UJL87294.1]
GT119 (1): AVF2S5_09305 (FtsW) [UJL88100.1]
GTnc (3): AVF2S5_13400 [UJL88836.1]; AVF2S5_11030 [UJL88408.1]; AVF2S5_01780 [UJL86768.1]
PL33 (1): AVF2S5_23230 [UJL91014.1]
CE4 (2): AVF2S5_10730 (PuuE) [UJL88353.1]; AVF2S5_04065 (fragment) [UJL87178.1]
CE9 (1): AVF2S5_21510 (NagA) [UJL90544.1]
CE11 (1): AVF2S5_09260 [UJL88091.1]
CBM48+GH13 (5): AVF2S5_19275 (GlgB) [UJL90151.1]; AVF2S5_18855 (TreZ) [UJL90077.1]; AVF2S5_12150 (GlgB) [UJL88613.1]; AVF2S5_00575 (GlgX) [UJL89457.1]; AVF2S5_12170 (GlgX) [UJL88617.1]
CBM50 (2): AVF2S5_11985 [UJL88582.1]; AVF2S5_03785 [UJL87125.1]
CBM50+CBM50 (1): AVF2S5_08360 [UJL87939.1]